Ubiquinone biosynthesis in Urocolius indicus

Class: Cofactor biosynthesis. Proteins placed by automatic annotation (unreviewed entries).

Other members. Genes: Coq8a (UROIND_R03868, A0A852KL21), Coq9 (UROIND_R03640, A0A852KW59)
